Glycine and Serine Metabolism in Levilinea saccharolytica KIBI 1
Subsystem of EMBL GEMs Levilinea saccharolytica KIBI 1, a genome-scale metabolic model of Levilinea saccharolytica KIBI 1. It holds 11 reactions and 12 genes.
The model file names no subsystems; reactions are grouped by the subsystem or pathway that their identifiers have in BiGG, VMH, KEGG or MetaCyc, so a group may be only a fragment of its pathway.

reaction | equation | compartment | EC | gene rule | PMID
Alanine glyoxylate aminotransferase  irreversible | L-Alanine + Glyoxylate <=> Glycine + Pyruvate | cytosol | 2.6.1.44 | WP_062419536.1 or WP_082142665.1 | -
Glycine hydroxymethyltransferase, reversible | L-Serine + 5,6,7,8-Tetrahydrofolate <=> Glycine + H2O + 5,10-Methylenetetrahydrofolate | cytosol | 2.1.2.1 | WP_062418080.1 | -
Glycine C-acetyltransferase | Acetyl-CoA + Glycine <=> L-2-Amino-3-oxobutanoate + CoA | cytosol | 2.3.1.37 | WP_062417582.1 | -
D-serine dehydrogenase | NADP+ + D-Serine <=> 2-Aminomalonate semialdehyde + H+ + NADPH | cytosol | - | WP_082142581.1 | -
L-serine dehydrogenase | NADP+ + L-Serine <=> 2-Aminomalonate semialdehyde + H+ + NADPH | cytosol | 1.1.1.276 | WP_082142581.1 | -
Glycerate kinase | ATP + (R)-Glycerate => D-Glycerate 2-phosphate + ADP + H+ | cytosol | 2.7.1.31 | WP_062417005.1 | -
Phosphoglycerate dehydrogenase | 3-Phospho-D-glycerate + NAD+ => 3-Phosphohydroxypyruvate + H+ + NADH | cytosol | 1.1.1.95 | WP_062419063.1 or WP_062419087.1 | -
Phosphoserine transaminase | 3-Phosphohydroxypyruvate + L-Glutamate => 2-Oxoglutarate + O-Phospho-L-serine | cytosol | 2.6.1.52 | WP_062416864.1 or WP_062419088.1 | -
Phosphoserine phosphatase (L-serine) | H2O + O-Phospho-L-serine => Phosphate + L-Serine | cytosol | 3.1.3.3 | - | -
L-serine deaminase | L-Serine => Ammonium + Pyruvate | cytosol | 4.3.1.19 | WP_062417567.1 or WP_062418980.1 | -
D-serine deaminase | D-Serine => Ammonium + Pyruvate | cytosol | 4.3.1.18 | WP_062417567.1 | -

Genes: WP_062419536.1, WP_082142665.1, WP_082142581.1, WP_062418080.1, WP_062417582.1, WP_062417005.1, WP_062419063.1, WP_062419087.1, WP_062416864.1, WP_062419088.1, WP_062417567.1, WP_062418980.1